Lipopolysaccharide biosynthesis in Paramesorhizobium leguminum

Class: Bacterial outer membrane biogenesis. Proteins placed by automatic annotation (unreviewed entries).

Member: 3-deoxy-8-phosphooctulonate synthase (EC 2.5.1.55). Genes: kdsA (C7477_108122, A0A318T2T5)
  D-arabinose 5-phosphate + phosphoenolpyruvate + H2O = 3-deoxy-alpha-D-manno-2-octulosonate-8-phosphate + phosphate [RHEA:14053]
